Glycolysis in Reichenbachiella agariperforans

Class: Carbohydrate degradation. Proteins placed by automatic annotation (unreviewed entries).

Sub-pathway: D-glyceraldehyde 3-phosphate and glycerone phosphate from D-glucose
Step 2 of 4: glucose-6-phosphate isomerase (EC 5.3.1.9). Genes: pgi (SAMN04488028_10599, A0A1M6SPG9)
  alpha-D-glucose 6-phosphate = beta-D-fructose 6-phosphate [RHEA:11816]
Step 3 of 4: diphosphate--fructose-6-phosphate 1-phosphotransferase (EC 2.7.1.90). Genes: SAMN04488028_10364 (A0A1M6PVT3)
  beta-D-fructose 6-phosphate + diphosphate = beta-D-fructose 1,6-bisphosphate + phosphate + H(+) [RHEA:13613]
Step 3 of 4: 6-phosphofructokinase (EC 2.7.1.11). Genes: pfkA (SAMN04488028_105277, A0A1M6T451)
  beta-D-fructose 6-phosphate + ATP = beta-D-fructose 1,6-bisphosphate + ADP + H(+) [RHEA:16109]
Step 4 of 4: fructose-bisphosphate aldolase (EC 4.1.2.13). Genes: SAMN04488028_101361 (A0A1M6JXN0)
  beta-D-fructose 1,6-bisphosphate = D-glyceraldehyde 3-phosphate + dihydroxyacetone phosphate [RHEA:14729]

Sub-pathway: D-glyceraldehyde 3-phosphate from glycerone phosphate
Step 1 of 1: triose-phosphate isomerase (EC 5.3.1.1). Genes: tpiA (SAMN04488028_102511, A0A1M6P1Y4)
  D-glyceraldehyde 3-phosphate = dihydroxyacetone phosphate [RHEA:18585]

Sub-pathway: pyruvate from D-glyceraldehyde 3-phosphate
Step 2 of 5: phosphoglycerate kinase (EC 2.7.2.3). Genes: pgk (SAMN04488028_1011025, A0A1M6LMK6)
  (2R)-3-phosphoglycerate + ATP = (2R)-3-phospho-glyceroyl phosphate + ADP [RHEA:14801]
Step 3 of 5: phosphoglycerate mutase (2,3-diphosphoglycerate-dependent) (EC 5.4.2.11); phosphoglycerate mutase (2,3-diphosphoglycerate-independent) (EC 5.4.2.12). Genes: gpmI (SAMN04488028_102278, A0A1M6NJD2)
  (2R)-2-phosphoglycerate = (2R)-3-phosphoglycerate [RHEA:15901]
Step 4 of 5: phosphopyruvate hydratase (EC 4.2.1.11). Genes: eno (SAMN04488028_104220, A0A1M6RL76)
  (2R)-2-phosphoglycerate = phosphoenolpyruvate + H2O [RHEA:10164]
Step 5 of 5: pyruvate kinase (EC 2.7.1.40). Genes: SAMN04488028_101789 (A0A1M6L1J9)
  pyruvate + ATP = phosphoenolpyruvate + ADP + H(+) [RHEA:18157]
